Organism: Fannyhessea vaginae DSM 15829. Proteins placed by automatic annotation (unreviewed entries).

Other members. Genes: argR (HMPREF0091_10946, F1T646)

Pathway: L-arginine biosynthesis (amino-acid biosynthesis) in Fannyhessea vaginae DSM 15829.
